Gut microbiome atlas model msp_0460: Reactions with no subsystem (part 3 of 3)
Organism: unclassified Bacteroides (metagenomic species pangenome msp_0460)
470 reactions.

321. Cyanoglycoside glucohydrolase (rxn06823), EC 3.2.1.21
   H2O + Cyanoglycoside -> D-Glucose + Cyanohydrin  (cytosol)

322. rxn06889, EC 1.1.1.1
   cis-3-Chloro-2-propene-1-ol -> 2 H+ + cis-3-Chloroallyl aldehyde  (cytosol)

323. Formyl-L-methionyl peptide amidohydrolase (rxn06947), EC 3.5.1.88
   H2O + Formyl-L-methionyl peptide <-> Formate + H+ + Methionyl peptide  (cytosol)

324. rubredoxin:superoxide oxidoreductase (rxn06958), EC 1.15.1.2
   2 H+ + O2- + Reduced rubredoxin <-> H2O2 + Oxidized rubredoxin  (cytosol)

325. rxn07056, EC 3.5.1.1, 3.5.1.2, 3.5.1.3, 3.5.1.4, 3.5.1.5, 3.5.1.6, 3.5.1.12, 3.5.1.19, 3.5.1.20, 3.5.1.29, 3.5.1.30, 3.5.1.35, 3.5.1.38, 3.5.1.42, 3.5.1.43, 3.5.1.44
   H2O + Amide -> NH3 + Carboxylic acid  (cytosol)

326. rxn07059, EC 3.5.3.5, 3.5.3.6, 3.5.3.9, 3.5.3.12, 3.5.3.13
   NH3 + Amide -> H2O + H+ + Amidines  (cytosol)

327. rxn07846, EC 4.6.1.-
   2 GTP <-> 2 PPi + cdiGMP  (cytosol)

328. 3-oxoacyl-[acyl-carrier-protein] reductase (n-C12:1) (rxn07987), EC 1.1.1.100
   NADPH + H+ + 3-oxo-cis-dodec-5-enoyl-[acyl-carrier protein] -> NADP + (R)-3-hydroxy-cis-dodec-5-enoyl-[acyl-carrier protein]  (cytosol)

329. 3-oxoacyl-[acyl-carrier-protein] reductase (n-C14:1) (rxn07989), EC 1.1.1.100
   NADPH + H+ + 3-oxo-cis-myristol-7-eoyl-[acyl-carrier protein] -> NADP + (R)-3-hydroxy-cis-myristol-7-eoyl-[acyl-carrier protein]  (cytosol)

330. 3-oxoacyl-[acyl-carrier-protein] reductase (n-C16:1) (rxn07991), EC 1.1.1.100
   NADPH + H+ + 3-oxo-cis-palm-9-eoyl-[acyl-carrier protein] -> NADP + (R)-3-hydroxy-cis-palm-9-eoyl-[acyl-carrier protein]  (cytosol)

331. 3-oxoacyl-[acyl-carrier-protein] reductase (n-C18:0) (rxn07992), EC 1.1.1.100
   NADPH + H+ + 3-Oxooctadecanoyl-[acyl-carrier protein] -> NADP + R-3-Hydroxyoctadecanoyl-acyl-carrierprotein-  (cytosol)

332. 3-oxoacyl-[acyl-carrier-protein] reductase (n-C18:1) (rxn07993), EC 1.1.1.100
   NADPH + H+ + 3-oxo-cis-vacc-11-enoyl-[acyl-carrier protein] -> NADP + (R)-3-hydroxy-cis-vacc-11-enoyl-[acyl-carrier protein]  (cytosol)

333. 3-oxoacyl-[acyl-carrier-protein] reductase (n-C4:0) (rxn07994), EC 1.1.1.100
   NADPH + H+ + Acetoacetyl-ACP -> NADP + (R)-3-Hydroxyacyl-[acyl-carrier protein]  (cytosol)

334. diacylglycerol kinase (n-C12:0) (rxn08294), EC 2.7.1.107
   ATP + 1,2-Diacyl-sn-glycerol didodecanoyl -> ADP + 1,2-didodecanoyl-sn-glycerol 3-phosphate  (cytosol)

335. diacylglycerol kinase (n-C14:0) (rxn08295), EC 2.7.1.107
   ATP + 1,2-Diacyl-sn-glycerol ditetradecanoyl -> ADP + 1,2-ditetradecanoyl-sn-glycerol 3-phosphate  (cytosol)

336. diacylglycerol kinase (n-C14:1) (rxn08296), EC 2.7.1.107
   ATP + 1,2-Diacyl-sn-glycerol ditetradec-7-enoyl -> ADP + 1,2-ditetradec-7-enoyl-sn-glycerol 3-phosphate  (cytosol)

337. diacylglycerol kinase (n-C16:0) (rxn08297), EC 2.7.1.107
   ATP + 1,2-Diacyl-sn-glycerol dihexadecanoyl -> ADP + 1,2-dihexadecanoyl-sn-glycerol 3-phosphate  (cytosol)

338. diacylglycerol kinase (n-C16:1) (rxn08298), EC 2.7.1.107
   ATP + 1,2-Diacyl-sn-glycerol dihexadec-9-enoyl -> ADP + 1,2-dihexadec-9-enoyl-sn-glycerol 3-phosphate  (cytosol)

339. diacylglycerol kinase (n-C18:0) (rxn08299), EC 2.7.1.107
   ATP + 1,2-Diacyl-sn-glycerol dioctadecanoyl -> ADP + 1,2-dioctadecanoyl-sn-glycerol 3-phosphate  (cytosol)

340. diacylglycerol kinase (n-C18:1) (rxn08300), EC 2.7.1.107
   ATP + 1,2-Diacyl-sn-glycerol dioctadec-11-enoyl -> ADP + 1,2-dioctadec-11-enoyl-sn-glycerol 3-phosphate  (cytosol)

341. fatty-acid-CoA ligase (decanoate transport via vectoral Co-A coupling) (rxn08448), EC 6.2.1.3
   ATP + CoA + H+ + Decanoate -> PPi + AMP + Decanoyl-CoA  (cytosol)

342. fatty-acid-CoA ligase (hexanoate transport via vectoral Co-A coupling) (rxn08456), EC 6.2.1.3
   ATP + CoA + H+ + Hexanoate -> PPi + AMP + Hexanoyl-CoA  (cytosol)

343. fatty-acid-CoA ligase (octanoate transport via vectoral Co-A coupling) (rxn08457), EC 6.2.1.3
   ATP + CoA + H+ + octanoate -> PPi + AMP + Octanoyl-CoA  (cytosol)

344. Glycerophosphodiester phosphodiesterase (Glycerophosphoserine) (rxn08668), EC 3.1.4.46
   H2O + Glycerophosphoserine -> L-Serine + Glycerol-3-phosphate  (cytosol)

345. 2,3-Dihydroxybenzoate:L-serine ligase (rxn01097), EC 6.3.2.14
   ATP + L-Serine + 2,3-Dihydroxybenzoate -> ADP + Phosphate + H+ + 2,3-Dihydroxy-N-benzoyl-L-serine  (cytosol)

346. 2,3-Dihydroxybenzoate:L-serine ligase (rxn01098), EC 6.3.2.14
   ATP + L-Serine + 2,3-Dihydroxybenzoate -> PPi + AMP + 2,3-Dihydroxy-N-benzoyl-L-serine  (cytosol)

347. Phosphatidylserine syntase (Ecoli) (rxn10111), EC 2.7.8.8
   L-Serine + CDP-diacylglycerol -> CMP + phosphatidylserine (Ecoli)  (cytosol)

348. Phosphatidylserine decarboxylase (Ecoli) (rxn10110), EC 4.1.1.65
   H+ + phosphatidylserine (Ecoli) -> CO2 + Phosphatidylethanolamine (Ecoli)  (cytosol)

349. heptosyltransferase IV (LPS core synthesis) (rxn08713), EC 2.4.1.56
   ADP-L-glycero-D-manno-heptose + glucosyl-glucosyl-galactosyl-glucosyl-inner core oligosaccharide lipid A <-> ADP + core oligosaccharide lipid A  (cytosol)

350. Lysophospholipase L1 (2-acylglycerophosphoethanolamine, n-C12:0) (periplasm) (rxn08803), EC 3.1.1.5
   H2O + 1-Acyl-sn-glycero-3-phosphoethanolamine dodecanoyl -> H+ + Glycerophosphoethanolamine + ddca  (cytosol)

351. Lysophospholipase L1 (2-acylglycerophosphoethanolamine, n-C14:0) (periplasm) (rxn08804), EC 3.1.1.5
   H2O + 1-Acyl-sn-glycero-3-phosphoethanolamine tetradecanoyl -> H+ + Glycerophosphoethanolamine + Myristic acid  (cytosol)

352. Lysophospholipase L1 (2-acylglycerophosphoethanolamine, n-C14:1) (periplasm) (rxn08805), EC 3.1.1.5
   H2O + 1-Acyl-sn-glycero-3-phosphoethanolamine tetradec-7-enoyl -> H+ + Glycerophosphoethanolamine + tetradecenoate  (cytosol)

353. Lysophospholipase L1 (2-acylglycerophosphoethanolamine, n-C16:0) (periplasm) (rxn08806), EC 3.1.1.5
   H2O + 1-Acyl-sn-glycero-3-phosphoethanolamine hexadecanoyl -> H+ + Palmitate + Glycerophosphoethanolamine  (cytosol)

354. Lysophospholipase L1 (2-acylglycerophosphoethanolamine, n-C16:1) (periplasm) (rxn08807), EC 3.1.1.5
   H2O + 1-Acyl-sn-glycero-3-phosphoethanolamine hexadec-9-enoyl -> H+ + Glycerophosphoethanolamine + hexadecenoate  (cytosol)

355. Lysophospholipase L1 (2-acylglycerophosphoethanolamine, n-C18:0) (periplasm) (rxn08808), EC 3.1.1.5
   H2O + H+ + L-2-Lysophosphatidylethanolamine -> Glycerophosphoethanolamine + ocdca  (cytosol)

356. Lysophospholipase L1 (2-acylglycerophosphoethanolamine, n-C18:1) (periplasm) (rxn08809), EC 3.1.1.5
   H2O + L-2-Lysophosphatidylethanolamine -> H+ + Glycerophosphoethanolamine + octadecenoate  (cytosol)

357. Lysophospholipase L1 (2-acylglycerophosphoglycerol, n-C12:0) (periplasm) (rxn08810), EC 3.1.1.5
   H2O + 1-Acyl-sn-glycero-3-phosphoglycerol dodecanoyl -> H+ + ddca + Glycerophosphoglycerol  (cytosol)

358. Glycerophosphodiester phosphodiesterase (Glycerophosphoglycerol) (rxn08669), EC 3.1.4.46
   H2O + Glycerophosphoglycerol -> Glycerol-3-phosphate + Glycerol  (cytosol)

359. Lysophospholipase L1 (2-acylglycerophosphoglycerol, n-C14:0) (periplasm) (rxn08811), EC 3.1.1.5
   H2O + 1-Acyl-sn-glycero-3-phosphoglycerol tetradecanoyl -> H+ + Glycerophosphoglycerol + Myristic acid  (cytosol)

360. Lysophospholipase L1 (2-acylglycerophosphoglycerol, n-C14:1) (periplasm) (rxn08812), EC 3.1.1.5
   H2O + 1-Acyl-sn-glycero-3-phosphoglycerol tetradec-7-enoyl -> H+ + Glycerophosphoglycerol + tetradecenoate  (cytosol)

361. Lysophospholipase L1 (2-acylglycerophosphoglycerol, n-C16:0) (periplasm) (rxn08813), EC 3.1.1.5
   H2O + 1-Acyl-sn-glycero-3-phosphoglycerol hexadecanoyl -> H+ + Palmitate + Glycerophosphoglycerol  (cytosol)

362. Lysophospholipase L1 (2-acylglycerophosphoglycerol, n-C16:1) (periplasm) (rxn08814), EC 3.1.1.5
   H2O + 1-Acyl-sn-glycero-3-phosphoglycerol hexadec-9-enoyl -> H+ + Glycerophosphoglycerol + hexadecenoate  (cytosol)

363. Lysophospholipase L1 (2-acylglycerophosphoglycerol, n-C18:0) (periplasm) (rxn08815), EC 3.1.1.5
   H2O + 1-Acyl-sn-glycero-3-phosphoglycerol octadecanoyl -> H+ + ocdca + Glycerophosphoglycerol  (cytosol)

364. Lysophospholipase L1 (2-acylglycerophosphoglycerol, n-C18:1) (periplasm) (rxn08816), EC 3.1.1.5
   H2O + 1-Acyl-sn-glycero-3-phosphoglycerol octadec-11-enoyl -> H+ + Glycerophosphoglycerol + octadecenoate  (cytosol)

365. Lysophospholipase L2 (2-acylglycerophosphotidate, n-C12:0) (rxn08817), EC 3.1.1.5
   H2O + 2-dodecanoyl-sn-glycerol 3-phosphate -> H+ + Glycerol-3-phosphate + ddca  (cytosol)

366. Lysophospholipase L2 (2-acylglycerophosphotidate, n-C14:0) (rxn08818), EC 3.1.1.5
   H2O + 2-tetradecanoyl-sn-glycerol 3-phosphate -> H+ + Glycerol-3-phosphate + Myristic acid  (cytosol)

367. Lysophospholipase L2 (2-acylglycerophosphotidate, n-C14:1) (rxn08819), EC 3.1.1.5
   H2O + 2-tetradec-7-enoyl-sn-glycerol 3-phosphate -> H+ + Glycerol-3-phosphate + tetradecenoate  (cytosol)

368. Lysophospholipase L2 (2-acylglycerophosphotidate, n-C16:0) (rxn08820), EC 3.1.1.5
   H2O + 2-hexadecanoyl-sn-glycerol 3-phosphate -> H+ + Glycerol-3-phosphate + Palmitate  (cytosol)

369. Lysophospholipase L2 (2-acylglycerophosphotidate, n-C16:1) (rxn08821), EC 3.1.1.5
   H2O + 2-hexadec-9-enoyl-sn-glycerol 3-phosphate -> H+ + Glycerol-3-phosphate + hexadecenoate  (cytosol)

370. Lysophospholipase L2 (2-acylglycerophosphotidate, n-C18:0) (rxn08822), EC 3.1.1.5
   H2O + 2-octadecanoyl-sn-glycerol 3-phosphate -> H+ + Glycerol-3-phosphate + ocdca  (cytosol)

371. Lysophospholipase L2 (2-acylglycerophosphotidate, n-C18:1) (rxn08823), EC 3.1.1.5
   H2O + 2-octadec-11-enoyl-sn-glycerol 3-phosphate -> H+ + Glycerol-3-phosphate + octadecenoate  (cytosol)

372. Lysophospholipase L2 (2-acylglycerophosphoethanolamine, n-C12:0) (rxn08838), EC 3.1.1.5
   H2O + 2-Acyl-sn-glycero-3-phosphoethanolamine dodecanoyl -> H+ + Glycerophosphoethanolamine + ddca  (cytosol)

373. Lysophospholipase L2 (2-acylglycerophosphoethanolamine, n-C14:0) (rxn08839), EC 3.1.1.5
   H2O + 2-Acyl-sn-glycero-3-phosphoethanolamine tetradecanoyl -> H+ + Glycerophosphoethanolamine + Myristic acid  (cytosol)

374. Lysophospholipase L2 (2-acylglycerophosphoethanolamine, n-C14:1) (rxn08840), EC 3.1.1.5
   H2O + 2-Acyl-sn-glycero-3-phosphoethanolamine tetradec-7-enoyl -> H+ + Glycerophosphoethanolamine + tetradecenoate  (cytosol)

375. Lysophospholipase L2 (2-acylglycerophosphoethanolamine, n-C16:0) (rxn08841), EC 3.1.1.5
   H2O + 2-Acyl-sn-glycero-3-phosphoethanolamine (n-C16:0) -> H+ + Palmitate + Glycerophosphoethanolamine  (cytosol)

376. Lysophospholipase L2 (2-acylglycerophosphoethanolamine, n-C16:1) (rxn08842), EC 3.1.1.5
   H2O + 2-Acyl-sn-glycero-3-phosphoethanolamine hexadec-9-enoyl -> H+ + Glycerophosphoethanolamine + hexadecenoate  (cytosol)

377. Lysophospholipase L2 (2-acylglycerophosphoethanolamine, n-C18:0) (rxn08843), EC 3.1.1.5
   H2O + 2-Acyl-sn-glycero-3-phosphoethanolamine (n-C18:0) -> H+ + Glycerophosphoethanolamine + ocdca  (cytosol)

378. Lysophospholipase L2 (2-acylglycerophosphoethanolamine, n-C18:1) (rxn08844), EC 3.1.1.5
   H2O + 2-Acyl-sn-glycero-3-phosphoethanolamine octadec-11-enoyl -> H+ + Glycerophosphoethanolamine + octadecenoate  (cytosol)

379. Lysophospholipase L2 (2-acylglycerophosphoglycerol, n-C12:0) (rxn08845), EC 3.1.1.5
   H2O + 2-Acyl-sn-glycero-3-phosphoglycerol dodecanoyl -> H+ + ddca + Glycerophosphoglycerol  (cytosol)

380. Lysophospholipase L2 (2-acylglycerophosphoglycerol, n-C14:0) (rxn08846), EC 3.1.1.5
   H2O + 2-Acyl-sn-glycero-3-phosphoglycerol tetradecanoyl -> H+ + Glycerophosphoglycerol + Myristic acid  (cytosol)

381. Lysophospholipase L2 (2-acylglycerophosphoglycerol, n-C14:1) (rxn08847), EC 3.1.1.5
   H2O + 2-Acyl-sn-glycero-3-phosphoglycerol tetradec-7-enoyl -> H+ + Glycerophosphoglycerol + tetradecenoate  (cytosol)

382. Lysophospholipase L2 (2-acylglycerophosphoglycerol, n-C16:0) (rxn08848), EC 3.1.1.5
   H2O + 2-Acyl-sn-glycero-3-phosphoglycerol hexadecanoyl -> H+ + Palmitate + Glycerophosphoglycerol  (cytosol)

383. Lysophospholipase L2 (2-acylglycerophosphoglycerol, n-C16:1) (rxn08849), EC 3.1.1.5
   H2O + 2-Acyl-sn-glycero-3-phosphoglycerol hexadec-9-enoyl -> H+ + Glycerophosphoglycerol + hexadecenoate  (cytosol)

384. Lysophospholipase L2 (2-acylglycerophosphoglycerol, n-C18:0) (rxn08850), EC 3.1.1.5
   H2O + 2-Acyl-sn-glycero-3-phosphoglycerol octadecanoyl -> H+ + ocdca + Glycerophosphoglycerol  (cytosol)

385. Lysophospholipase L2 (2-acylglycerophosphoglycerol, n-C18:1) (rxn08851), EC 3.1.1.5
   H2O + 2-Acyl-sn-glycero-3-phosphoglycerol octadec-11-enoyl -> H+ + Glycerophosphoglycerol + octadecenoate  (cytosol)

386. Lysyl-tRNA synthetase (rxn08857), EC 6.1.1.6
   ATP + L-Lysine + H+ + tRNA(Lys) -> PPi + AMP + L-Lysine-tRNA (Lys)  (cytosol)

387. murein L,D-carboxypeptidase (murein5px4p) (periplasm) (rxn08926), EC 3.4.17.13
   H2O + two disacharide linked murein units, pentapeptide crosslinked tetrapeptide (A2pm->D-ala) (middle of chain) <-> Ala-Ala + two disacharide linked murein units, tripeptide crosslinked tetrapeptide (A2pm->D-ala) (middle of chain)  (cytosol)

388. murein L,D-carboxypeptidase (murein5p5p) (periplasm) (rxn08928), EC 3.4.17.13
   H2O + two linked disacharide pentapeptide murein units (uncrosslinked, middle of chain) <-> Ala-Ala + two linked disacharide pentapeptide and tripeptide murein units (uncrosslinked, middle of chain)  (cytosol)

389. murein L,D-carboxypeptidase (murein5px3p) (periplasm) (rxn08930), EC 3.4.17.13
   H2O + two disacharide linked murein units, pentapeptide corsslinked tripeptide (A2pm->A2pm) (middle of chain) <-> Ala-Ala + two disacharide linked murein units, tripeptide crosslinked tripeptide (A2pm->A2pm) (middle of chain)  (cytosol)

390. 5'-nucleotidase (dIMP) (rxn09010), EC 3.1.3.5
   H2O + dIMP -> Phosphate + H+ + Deoxyinosine  (cytosol)

391. Nucleoside triphosphate tripolyhydrolase (rxn09016), EC 3.1.5.1
   H2O + GTP -> H+ + Guanosine + Triphosphate  (cytosol)

392. polyphosphate kinase (rxn09176), EC 2.7.4.1
   ATP + Phosphate + H+ <-> ADP + PPi  (cytosol)

393. UDP-N-acetyl-D-glucosamine pyrophosphohydrolase (periplasm) (rxn09341), EC 3.6.1.45
   H2O + UDP-N-acetylglucosamine -> UMP + N-Acetyl-D-glucosamine1-phosphate  (cytosol)

394. UDPgalactose pyrophosphohydrolase (rxn09348), EC 3.6.1.45
   H2O + UDP-galactose -> UMP + D-Galactose 1-phosphate  (cytosol)

395. UDP-D-glucuronate pyrophosphohydrolase (periplasm) (rxn09355), EC 3.6.1.45
   H2O + UDPglucuronate -> UMP + D-Glucuronate 1-phosphate  (cytosol)

396. 1,4-alpha-glucan branching enzyme (rxn09399), EC 2.4.1.18
   Amylose <-> Glycogen  (cytosol)

397. cpd00155 phosphorylase (rxn05740), EC 2.4.1.1
   Phosphate + H+ + Glycogen <-> Glucose-1-phosphate + glycogen(n-1)  (cytosol)

398. glycogen phosphorylase (rxn10363), EC 2.4.1.1
   Phosphate + H+ + branching glycogen <-> Glucose-1-phosphate + glycogen(n-1)branch  (cytosol)

399. glycogen synthase (UDPGlc) (rxn09398), EC 2.4.1.11
   UDP-glucose + glycogen(n-1) <-> UDP + Glycogen  (cytosol)

400. 1,4-alpha-glucan branching enzyme (glycogen -> bglycogen) (rxn08605), EC 2.4.1.18
   Glycogen <-> branching glycogen  (cytosol)

401. fatty-acid--CoA ligase (n-C26:0), peroxisomal (rxn09445), EC 6.2.1.3
   ATP + CoA + H+ + hexacosanoate -> PPi + AMP + Hexacosanoyl-CoA  (cytosol)

402. fatty-acid--CoA ligase (n-C24:0), peroxisomal (rxn09446), EC 6.2.1.3
   ATP + CoA + H+ + tetracosanoate -> PPi + AMP + Lignoceroyl-CoA  (cytosol)

403. fatty-acid--CoA ligase (octadecynoate) (rxn09447), EC 6.2.1.3
   ATP + CoA + H+ + octadecynoate -> PPi + AMP + Octadecynoyl-CoA  (cytosol)

404. 3-hydroxyacyl-CoA dehydrogenase (3-oxohexacosyl-CoA), peroxisomal (rxn09461), EC 1.1.1.35
   NADH + H+ + 3-Oxohexacosyl-CoA -> NAD + (S)-3-Hydroxyhexacosyl-CoA  (cytosol)

405. 3-hydroxyacyl-CoA dehydratase (3-hydroxyhexacosyl-CoA), peroxisomal (rxn09473), EC 4.2.1.17
   H2O + trans-Hexacos-2-enoyl-CoA <-> (S)-3-Hydroxyhexacosyl-CoA  (cytosol)

406. 3',5'-cyclic-nucleotide phosphodiesterase (rxn09559), EC 3.1.4.17
   H2O + 3',5'-Cyclic CMP -> CMP  (cytosol)

407. 3',5'-cyclic-nucleotide phosphodiesterase (rxn09560), EC 3.1.4.17
   H2O + 3',5'-Cyclic IMP -> IMP  (cytosol)

408. 4-amino-5-hydroxymethyl-2-methylpyrimidine synthetase (rxn09633)
   AIR -> Phosphate + Glycolaldehyde + Toxopyrimidine  (cytosol)

409. cytosine 5-methyltransferase (rxn09888), EC 2.1.1.37
   S-Adenosyl-L-methionine + Cytosine -> S-Adenosyl-homocysteine + H+ + 5-Methylcytosine  (cytosol)

410. dihydroxy-acid dehydratase (2,3-dihydroxy-3-methylpentanoate) (rxn09889), EC 4.2.1.9
   2,3-Dihydroxy-3-methylvalerate -> H2O + (R)-2-Oxo-3-methylpentanoate  (cytosol)

411. alpha-amylase (rxn09952), EC 3.2.1.1
   Starch <-> Dextrin  (cytosol)

412. alpha-N-arabinofuranosidase (rxn09988), EC 3.2.1.55
   2 H2O + Arabinan <-> 3 L-Arabinose  (cytosol)

413. xylan 1,4-beta-xylosidase (rxn09995), EC 3.2.1.37
   H2O + 1,4-beta-D-Xylan <-> Xylose  (cytosol)

414. fatty-acid--CoA ligase (Iso-C16:1) (rxn10019), EC 6.2.1.3
   ATP + CoA + Fatty acid (Iso-C16:1) -> PPi + AMP + Iso-C16:1 CoA  (cytosol)

415. fatty-acid--CoA ligase (anteiso-C17:1) (rxn10020), EC 6.2.1.3
   ATP + CoA + Fatty acid (Anteiso-C17:1) -> PPi + AMP + Anteiso-C17:1 CoA  (cytosol)

416. fatty-acid--CoA ligase (Iso-C17:1) (rxn10021), EC 6.2.1.3
   ATP + CoA + Fatty acid (Iso-C17:1) -> PPi + AMP + Iso-C17:1 CoA  (cytosol)

417. NAD kinase (dTTP) (rxn10060), EC 2.7.1.23
   NAD + TTP -> NADP + dTDP  (cytosol)

418. cob(I)alamin adenosyltransferase (rxn10091), EC 2.5.1.17
   H2O + ATP + Cbl <-> Phosphate + PPi + Calomide  (cytosol)

419. Phosphatidylglycerol phosphate phosphatase (Ecoli) (rxn10107), EC 3.1.3.27
   H2O + Phosphatidylglycerophosphate -> Phosphate + H+ + Phospatidylglycerol (Ecoli)  (cytosol)

420. CDP-glycerol:poly(glycerophosphate) glycerophosphotransferase (rxn10192), EC 2.7.8.12
   45 CDPglycerol + N-Acetyl-beta-D-mannosaminyl-1,4-N-acetyl-D- glucosaminyldiphosphoundecaprenol -> 45 CMP + Prenol-45n teichoic acid  (cytosol)

421. Poly(glycerol-phosphate) alpha-glucosyltransferase (rxn10193), EC 2.4.1.52
   45 UDP-glucose + Prenol-45n teichoic acid -> 45 UDP + Prenol-45n teichoic acid-glucose substituted  (cytosol)

422. Teichoic acid (unsubstituted) export (rxn10194), EC 3.6.3.40
   Prenol-45n teichoic acid + Peptidoglycan polymer (n-1 subunits) -> Undecaprenylphosphate + glycerol teichoic acid (n=45), linked, unsubstituted  (cytosol)

423. isoheptadecanoyl-phosphatidylserine decarboxylase (rxn10232), EC 4.1.1.65
   CO2 + Diisoheptadecanoylphosphatidylethanolamine -> 2 H+ + Diisoheptadecanoylphosphatidylserine  (cytosol)

424. anteisoheptadecanoyl-phosphatidylserine decarboxylase (rxn10233), EC 4.1.1.65
   CO2 + Dianteisoheptadecanoylphosphatidylethanolamine -> 2 H+ + Dianteisoheptadecanoylphosphatidylserine  (cytosol)

425. isotetradecanoyl-phosphatidylserine decarboxylase (rxn10234), EC 4.1.1.65
   CO2 + Diisotetradecanoylphosphatidylethanolamine -> 2 H+ + Diisotetradecanoylphosphatidylserine  (cytosol)

426. isopentadecanoyl-phosphatidylserine decarboxylase (rxn10235), EC 4.1.1.65
   CO2 + Diisopentadecanoylphosphatidylethanolamine -> 2 H+ + Diisopentadecanoylphosphatidylserine  (cytosol)

427. anteisopentadecanoyl-phosphatidylserine decarboxylase (rxn10236), EC 4.1.1.65
   CO2 + Dianteisopentadecanoylphosphatidylethanolamine -> 2 H+ + Dianteisopentadecanoylphosphatidylserine  (cytosol)

428. isohexadecanoyl-phosphatidylserine decarboxylase (rxn10237), EC 4.1.1.65
   CO2 + Diisohexadecanoylphosphatidylethanolamine -> 2 H+ + Diisohexadecanoylphosphatidylserine  (cytosol)

429. isoheptadecanoyl-Diacylglycerol kinase (rxn10253), EC 2.7.1.107
   ATP + 1,2-Diisoheptadecanoyl-sn-glycerol -> ADP + 1,2-diisoheptadecanoyl-sn-glycerol 3-phosphate  (cytosol)

430. anteisoheptadecanoyl-Diacylglycerol kinase (rxn10254), EC 2.7.1.107
   ATP + 1,2-Dianteisoheptadecanoyl-sn-glycerol -> ADP + 1,2-dianteisoheptadecanoyl-sn-glycerol 3-phosphate  (cytosol)

431. isotetradecanoyl-Diacylglycerol kinase (rxn10255), EC 2.7.1.107
   ATP + 1,2-Diisotetradecanoyl-sn-glycerol -> ADP + 1,2-diisotetradecanoyl-sn-glycerol 3-phosphate  (cytosol)

432. isopentadecanoyl-Diacylglycerol kinase (rxn10256), EC 2.7.1.107
   ATP + 1,2-Diisopentadecanoyl-sn-glycerol -> ADP + 1,2-diisopentadecanoyl-sn-glycerol 3-phosphate  (cytosol)

433. anteisopentadecanoyl-Diacylglycerol kinase (rxn10257), EC 2.7.1.107
   ATP + 1,2-Dianteisopentadecanoyl-sn-glycerol -> ADP + 1,2-dianteisopentadecanoyl-sn-glycerol 3-phosphate  (cytosol)

434. isohexadecanoyl-Diacylglycerol kinase (rxn10258), EC 2.7.1.107
   ATP + 1,2-Diisohexadecanoyl-sn-glycerol -> ADP + 1,2-diisohexadecanoyl-sn-glycerol 3-phosphate  (cytosol)

435. palmitoyl-lipoteichoic acid synthesis (n=24), linked, unsubstituted (rxn10289), EC 2.7.8.12
   24 CDPglycerol + Diglucosyl-1,2 dipalmitoylglycerol -> 24 CMP + Palmitoyllipoteichoic acid (n=24), linked, unsubstituted  (cytosol)

436. palmitoyl-lipoteichoic acid synthesis (n=24), linked, glucose substituted (rxn10298), EC 2.4.1.52
   24 UDP-glucose + Palmitoyllipoteichoic acid (n=24), linked, unsubstituted -> 24 UDP + Palmitoyllipoteichoic acid (n=24), linked, glucose substituted  (cytosol)

437. myristoyl-lipoteichoic acid synthesis (n=24), linked, unsubstituted (rxn10290), EC 2.7.8.12
   24 CDPglycerol + Diglucosyl-1,2 dimyristoylglycerol -> 24 CMP + Myristoyllipoteichoic acid (n=24), linked, unsubstituted  (cytosol)

438. myristoyl-lipoteichoic acid synthesis (n=24), linked, glucose substituted (rxn10299), EC 2.4.1.52
   24 UDP-glucose + Myristoyllipoteichoic acid (n=24), linked, unsubstituted -> 24 UDP + Myristoyllipoteichoic acid (n=24), linked, glucose substituted  (cytosol)

439. stearoyl-lipoteichoic acid synthesis (n=24), linked, unsubstituted (rxn10291), EC 2.7.8.12
   24 CDPglycerol + Diglucosyl-1,2 distearoylglycerol -> 24 CMP + Stearoyllipoteichoic acid (n=24), linked, unsubstituted  (cytosol)

440. stearoyl-lipoteichoic acid synthesis (n=24), linked, glucose substituted (rxn10300), EC 2.4.1.52
   24 UDP-glucose + Stearoyllipoteichoic acid (n=24), linked, unsubstituted -> 24 UDP + Stearoyllipoteichoic acid (n=24), linked, glucose substituted  (cytosol)

441. isoheptadecanoyl-lipoteichoic acid synthesis (n=24), linked, unsubstituted (rxn10292), EC 2.7.8.12
   24 CDPglycerol + Diglucosyl-1,2 diisoheptadecanoylglycerol -> 24 CMP + Isoheptadecanoyllipoteichoic acid (n=24), linked, unsubstituted  (cytosol)

442. isoheptadecanoyl-lipoteichoic acid synthesis (n=24), linked, glucose substituted (rxn10301), EC 2.4.1.52
   24 UDP-glucose + Isoheptadecanoyllipoteichoic acid (n=24), linked, unsubstituted -> 24 UDP + Isoheptadecanoyllipoteichoic acid (n=24), linked, glucose substituted  (cytosol)

443. anteisoheptadecanoyl-lipoteichoic acid synthesis (n=24), linked, unsubstituted (rxn10293), EC 2.7.8.12
   24 CDPglycerol + Diglucosyl-1,2 dianteisoheptadecanoylglycerol -> 24 CMP + Anteisoheptadecanoyllipoteichoic acid (n=24), linked, unsubstituted  (cytosol)

444. anteisoheptadecanoyl-lipoteichoic acid synthesis (n=24), linked, glucose substituted (rxn10302), EC 2.4.1.52
   24 UDP-glucose + Anteisoheptadecanoyllipoteichoic acid (n=24), linked, unsubstituted -> 24 UDP + Anteisoheptadecanoyllipoteichoic acid (n=24), linked, glucose substituted  (cytosol)

445. isotetradecanoyl-lipoteichoic acid synthesis (n=24), linked, unsubstituted (rxn10294), EC 2.7.8.12
   24 CDPglycerol + Diglucosyl-1,2 diisotetradecanoylglycerol -> 24 CMP + Isotetradecanoyllipoteichoic acid (n=24), linked, unsubstituted  (cytosol)

446. isotetradecanoyl-lipoteichoic acid synthesis (n=24), linked, glucose substituted (rxn10303), EC 2.4.1.52
   24 UDP-glucose + Isotetradecanoyllipoteichoic acid (n=24), linked, unsubstituted -> 24 UDP + Isotetradecanoyllipoteichoic acid (n=24), linked, glucose substituted  (cytosol)

447. isopentadecanoyl-lipoteichoic acid synthesis (n=24), linked, unsubstituted (rxn10295), EC 2.7.8.12
   24 CDPglycerol + Diglucosyl-1,2 diisopentadecanoylglycerol -> 24 CMP + Isopentadecanoyllipoteichoic acid (n=24), linked, unsubstituted  (cytosol)

448. isopentadecanoyl-lipoteichoic acid synthesis (n=24), linked, glucose substituted (rxn10304), EC 2.4.1.52
   24 UDP-glucose + Isopentadecanoyllipoteichoic acid (n=24), linked, unsubstituted -> 24 UDP + Isopentadecanoyllipoteichoic acid (n=24), linked, glucose substituted  (cytosol)

449. anteisopentadecanoyl-lipoteichoic acid synthesis (n=24), linked, unsubstituted (rxn10296), EC 2.7.8.12
   24 CDPglycerol + Diglucosyl-1,2 dianteisopentadecanoylglycerol -> 24 CMP + Anteisopentadecanoyllipoteichoic acid (n=24), linked, unsubstituted  (cytosol)

450. anteisopentadecanoyl-lipoteichoic acid synthesis (n=24), linked, glucose substituted (rxn10305), EC 2.4.1.52
   24 UDP-glucose + Anteisopentadecanoyllipoteichoic acid (n=24), linked, unsubstituted -> 24 UDP + Anteisopentadecanoyllipoteichoic acid (n=24), linked, glucose substituted  (cytosol)

451. isohexadecanoyl-lipoteichoic acid synthesis (n=24), linked, unsubstituted (rxn10297), EC 2.7.8.12
   24 CDPglycerol + Diglucosyl-1,2 diisohexadecanoylglycerol -> 24 CMP + Isohexadecanoyllipoteichoic acid (n=24), linked, unsubstituted  (cytosol)

452. isohexadecanoyl-lipoteichoic acid synthesis (n=24), linked, glucose substituted (rxn10306), EC 2.4.1.52
   24 UDP-glucose + Isohexadecanoyllipoteichoic acid (n=24), linked, unsubstituted -> 24 UDP + Isohexadecanoyllipoteichoic acid (n=24), linked, glucose substituted  (cytosol)

453. fatty-acid--CoA ligase (Iso-C14:0) (rxn10404), EC 6.2.1.3
   ATP + CoA + H+ + fa1 -> PPi + AMP + Iso-C14:0 CoA  (cytosol)

454. fatty-acid--CoA ligase (anteiso-C15:0) (rxn10405), EC 6.2.1.3
   ATP + CoA + H+ + fa4 -> PPi + AMP + Anteiso-C15:0 CoA  (cytosol)

455. fatty-acid--CoA ligase (Iso-C15:0) (rxn10406), EC 6.2.1.3
   ATP + CoA + H+ + fa3 -> PPi + AMP + Iso-C15:0 CoA  (cytosol)

456. fatty-acid--CoA ligase (Iso-C16:0) (rxn10407), EC 6.2.1.3
   ATP + CoA + H+ + fa6 -> PPi + AMP + Iso-C16:0 CoA  (cytosol)

457. fatty-acid--CoA ligase (anteiso-C17:0) (rxn10408), EC 6.2.1.3
   ATP + CoA + H+ + fa12 -> PPi + AMP + Anteiso-C17:0 CoA  (cytosol)

458. fatty-acid--CoA ligase (Iso-C17:0) (rxn10409), EC 6.2.1.3
   ATP + CoA + H+ + fa11 -> PPi + AMP + Iso-C17:0 CoA  (cytosol)

459. S-Adenosyl-L-methionine:tRNA (guanine-N1-)-methyltransferase (rxn11548), EC 2.1.1.31
   S-Adenosyl-L-methionine + tRNA guanine -> S-Adenosyl-homocysteine + H+ + tRNA containing N1-methylguanine  (cytosol)

460. S-Adenosyl-L-methionine:tRNA (guanine-N7-)-methyltransferase (rxn11550), EC 2.1.1.33
   S-Adenosyl-L-methionine + tRNA guanine -> S-Adenosyl-homocysteine + tRNA containing N7-methylguanine  (cytosol)

461. S-Adenosyl-L-methionine:tRNA (guanosine-2'-O-)-methyltransferase (rxn11564), EC 2.1.1.34
   S-Adenosyl-L-methionine + tRNA guanine -> S-Adenosyl-homocysteine + H+ + tRNA containing 2'-O-methylguanosine  (cytosol)

462. rxn11599, EC 3.5.2.6
   H2O + Penicillin G -> H+ + Benzylpenicilloic acid  (cytosol)

463. ferrochelatase (rxn12218)
   Fe2+ + Protoporphyrin <-> Heme + 2 H+  (cytosol)

464. 3-Hydroxybutyryl-CoA-hydratase (rxn13420)
   H2O + Crotonyl-CoA <-> 3-Hydroxybutyryl-CoA  (cytosol)

465. 3-Hydroxybutyryl-CoA-reductase (rxn13421)
   NAD + 3-Hydroxybutyryl-CoA <-> NADH + H+ + Acetoacetyl-CoA  (cytosol)

466. Peptidoglycan subunit synthesis (rxn13936)
   2 Undecaprenyl-diphospho-N-acetylmuramoyl--N-acetylglucosamine-L-ala-D-glu-meso-2-6-diaminopimeloyl-D-ala-D-ala -> 2 H+ + 2 Bactoprenyl diphosphate + two linked disacharide pentapeptide murein units (uncrosslinked, middle of chain)  (cytosol)

467. ATP:[protein]-L-tyrosine O-phosphotransferase (receptor-type) (rxn06181), EC 2.7.10.1, 2.7.10.2, 2.7.12.1, 2.7.12.2
   ATP + Protein tyrosine -> ADP + Protein tyrosine phosphate  (cytosol)

468. Protein-tyrosine-phosphate phosphohydrolase (rxn06182), EC 3.1.3.48
   H2O + Protein tyrosine phosphate -> Phosphate + H+ + Protein tyrosine  (cytosol)

469. Alditol:NAD+ 1-oxidoreductase (rxn06252), EC 1.1.1.21
   NADH + H+ + Aldose -> NAD + Alditol  (cytosol)

470. Alditol:NADP+ 1-oxidoreductase (rxn06253), EC 1.1.1.21
   NADP + Alditol <-> NADPH + H+ + Aldose  (cytosol)